Pathway: Base excision repair - Mucilaginibacter jinjuensis
KEGG pathway mjj03410
Organism: Mucilaginibacter jinjuensis (Prokaryotes > Bacteria > Bacteroidota > Mucilaginibacter)
Projected from a reference pathway through KEGG orthologs, so not all of it need apply to this organism.
Class: Genetic Information Processing > Replication and repair

[Genes]
* nth (PQO05_22615): endonuclease III [K10773; EC 3.2.2.-, 4.2.99.18]
* ung (PQO05_11380): uracil-DNA glycosylase [K03648; EC 3.2.2.27]
* mutY (PQO05_01520): A/G-specific adenine glycosylase [K03575; EC 3.2.2.31]
* PQO05_16315: DNA-3-methyladenine glycosylase [K03652; EC 3.2.2.21]
* PQO05_25985: DNA-3-methyladenine glycosylase 2 family protein [K01247; EC 3.2.2.21]
* PQO05_00200: DNA-3-methyladenine glycosylase I [K01246; EC 3.2.2.20]
* PQO05_00300: exodeoxyribonuclease III [K01142; EC 3.1.11.2]
* xth (PQO05_16750): exodeoxyribonuclease III [K01142; EC 3.1.11.2]
* polA (PQO05_00205): DNA polymerase I [K02335; EC 2.7.7.7]
* recJ (PQO05_23595): single-stranded-DNA-specific exonuclease RecJ [K07462; EC 3.1.-.-]
* ligA (PQO05_21120): NAD-dependent DNA ligase LigA [K01972; EC 6.5.1.2]
